Organism: Tarenaya hassleriana
Source: MapMan bin assignment (PLAZA 5.0)

Genes assigned to this bin (3):
- THA.LOC104810724
- THA.LOC104813547
- THA.LOC104799403

MapMan bin: Cell wall organisation > cutin and suberin > cuticular lipid formation > alkane-forming pathway > CER1-CER3 alkane-forming complex > aldehyde decarbonylase component CER1
Identifier: 21.9.1.7.1.1
Parent bin: Cell wall organisation > cutin and suberin > cuticular lipid formation > alkane-forming pathway > CER1-CER3 alkane-forming complex
